Organism: Aquilegia coerulea. Proteins placed by automatic annotation (unreviewed entries).

Other members. Genes: AQUCO_00800094v1 (A0A2G5EH70)

Pathway: sucrose metabolism (glycan biosynthesis) in Aquilegia coerulea.
